A KEGG organism pathway
Organism: Methanococcus voltae (Prokaryotes > Archaea > Methanobacteriota > Methanococcus)
Derived from the reference map by orthology, which does not show that the pathway is active here.

[Reactions]
* Putrescine => Spermidine. S-Adenosylmethioninamine + Putrescine <=> 5'-Methylthioadenosine + Spermidine (R01920, EC 2.5.1.16). Catalysed by spermidine synthase: Mvol_1152.
* Cadaverine => Aminopropylcadaverine. S-Adenosylmethioninamine + Cadaverine <=> 5'-Methylthioadenosine + Aminopropylcadaverine (R08359, EC 2.5.1.16). Catalysed by spermidine synthase: Mvol_1152.

This pathway is Glutathione metabolism - Methanococcus voltae.
KEGG pathway mvo00480
Class: Metabolism > Metabolism of other amino acids
